Steroid biosynthesis in Eulacestoma nigropectus

Class: Lipid metabolism. Proteins placed by automatic annotation (unreviewed entries).

Other members. Genes: Cyp17a1 (EULNIG_R13380, A0A7K8DE05)
